AGORA2 Bacillus infantis NRRL B 14911: Urea cycle
Organism: Bacillus infantis NRRL B 14911
9 reactions and 11 genes.

reaction | equation | compartment | EC | gene rule | PMID
N-acetylglutamate synthase | Acetyl-CoA + L-glutamate → N-acetyl-L-glutamate(2-) + Coenzyme A + proton | cytosol | 2.3.1.1 | g.210869.CDS.1802 | -
Acetylornithine deacetylase, reversible | N(2)-acetyl-L-ornithine + Water ⇌ Acetate + Ornithine | cytosol | 3.5.1.14, 3.5.1.16 | (g.210869.CDS.1230 or g.210869.CDS.3600) or g.210869.CDS.710 | -
L Citrulline N5 carbamoyldihydrolase | L-citrulline + Water + 2 proton ⇌ Carbon dioxide + Ammonium + Ornithine | cytosol | - | g.210869.CDS.1871 or g.210869.CDS.1953 | -
ornithine carbamoyltransferase | Carbamoyl phosphate + Ornithine ⇌ L-citrulline + proton + hydrogenphosphate | cytosol | 2.1.3.3 | g.210869.CDS.1369 | -
Ornithine Decarboxylase | proton + Ornithine → Carbon dioxide + Putrescine | cytosol | 4.1.1.17 | g.210869.CDS.3029 | -
Spermidine Synthase | S-Adenosylmethioninamine + Putrescine → 5-Methylthioadenosine + proton + Spermidine | cytosol | 2.5.1.16 | g.210869.CDS.3978 | -
N-acetyl-g-glutamyl-phosphate reductase | 2-acetamido-5-oxopentanoate + Nicotinamide adenine dinucleotide phosphate + hydrogenphosphate ⇌ N-acetyl-L-gamma-glutamyl phosphate(3-) + proton + Nicotinamide adenine dinucleotide phosphate - reduced | cytosol | 1.2.1.38 | g.210869.CDS.1066 | -
Arginase | L-arginine + Water → Ornithine + Urea | cytosol | 3.5.3.1 | g.210869.CDS.451 | -
L-Glutamate 5-Semialdehyde Dehydratase (Spontaneous) | L-Glutamate 5-semialdehyde → 1-Pyrroline-5-carboxylate + Water + proton | cytosol | - | - | -

Genes: g.210869.CDS.1802, g.210869.CDS.1230, g.210869.CDS.3600, g.210869.CDS.710, g.210869.CDS.1066, g.210869.CDS.451, g.210869.CDS.1871, g.210869.CDS.1953, g.210869.CDS.1369, g.210869.CDS.3029, g.210869.CDS.3978